Carbohydrate metabolism > starch metabolism > degradation > dephosphorylation > alpha-amylase-binding scaffold protein (LSF1)
Brassica rapa, MapMan bin assignment (PLAZA 5.0)

Identifier: 3.2.3.2.3
Parent bin: Carbohydrate metabolism > starch metabolism > degradation > dephosphorylation

Genes assigned to this bin (1):
- BraA03t12421Z
